Dimethylallyl diphosphate biosynthesis in Paenirhodobacter huangdaonensis

Class: Isoprenoid biosynthesis. Proteins placed by automatic annotation (unreviewed entries).

Sub-pathway: dimethylallyl diphosphate from (2E)-4-hydroxy-3-methylbutenyl diphosphate
Step 1 of 1: 4-hydroxy-3-methylbut-2-enyl diphosphate reductase (EC 1.17.7.4). Genes: ispH (EOW66_13400, A0A3S3PF61)
  isopentenyl diphosphate + 2 oxidized [2Fe-2S]-[ferredoxin] + H2O = (2E)-4-hydroxy-3-methylbut-2-enyl diphosphate + 2 reduced [2Fe-2S]-[ferredoxin] + 2 H(+) [RHEA:24488]
  dimethylallyl diphosphate + 2 oxidized [2Fe-2S]-[ferredoxin] + H2O = (2E)-4-hydroxy-3-methylbut-2-enyl diphosphate + 2 reduced [2Fe-2S]-[ferredoxin] + 2 H(+) [RHEA:24825]

Sub-pathway: dimethylallyl diphosphate from isopentenyl diphosphate
Step 1 of 1: isopentenyl-diphosphate Delta-isomerase (EC 5.3.3.2). Genes: idi (EOW66_07875, A0A443LTR1)
  isopentenyl diphosphate = dimethylallyl diphosphate [RHEA:23284]
